# Fatty acid degradation - Agrobacterium rubi
KEGG pathway arui00071
Organism: Agrobacterium rubi (Prokaryotes > Bacteria > Alphaproteobacteria > Agrobacterium)
The steps and any description are KEGG's general ones. This genome's genes are matched to them by orthology.
Class: Metabolism > Lipid metabolism

[beta-Oxidation (module M00087, partly present)]
Step 1: Palmitoyl-CoA => trans-Hexadec-2-enoyl-CoA. Palmitoyl-CoA + FAD <=> trans-Hexadec-2-enoyl-CoA + FADH2 (R01279, EC 1.3.8.7). Catalysed by acyl-CoA dehydrogenase: G6M88_06385.
Step 2: trans-Hexadec-2-enoyl-CoA <=> (S)-3-Hydroxyhexadecanoyl-CoA. (S)-3-Hydroxyhexadecanoyl-CoA <=> trans-Hexadec-2-enoyl-CoA + H2O (R04738, EC 4.2.1.17). Catalysed by enoyl-CoA hydratase: G6M88_08195; 3-hydroxyacyl-CoA dehydrogenase / enoyl-CoA hydratase / 3-hydroxybutyryl-CoA epimerase: G6M88_09695.
Step 3: (S)-3-Hydroxyhexadecanoyl-CoA <=> 3-Oxopalmitoyl-CoA. (S)-3-Hydroxyhexadecanoyl-CoA + NAD+ <=> 3-Oxopalmitoyl-CoA + NADH + H+ (R04737, EC 1.1.1.35). Catalysed by 3-hydroxyacyl-CoA dehydrogenase / enoyl-CoA hydratase / 3-hydroxybutyryl-CoA epimerase: G6M88_09695.
Step 4: 3-Oxopalmitoyl-CoA <=> Tetradecanoyl-CoA + Acetyl-CoA. Reaction R03991. No gene is listed for this step.
Step 5: Tetradecanoyl-CoA => trans-Tetradec-2-enoyl-CoA. Tetradecanoyl-CoA + FAD <=> trans-Tetradec-2-enoyl-CoA + FADH2 (R03990, EC 1.3.8.7). Catalysed by acyl-CoA dehydrogenase: G6M88_06385.
Step 6: trans-Tetradec-2-enoyl-CoA <=> (S)-3-Hydroxytetradecanoyl-CoA. (S)-3-Hydroxytetradecanoyl-CoA <=> trans-Tetradec-2-enoyl-CoA + H2O (R04740, EC 4.2.1.17). Catalysed by enoyl-CoA hydratase: G6M88_08195; 3-hydroxyacyl-CoA dehydrogenase / enoyl-CoA hydratase / 3-hydroxybutyryl-CoA epimerase: G6M88_09695.
Step 7: (S)-3-Hydroxytetradecanoyl-CoA <=> 3-Oxotetradecanoyl-CoA. (S)-3-Hydroxytetradecanoyl-CoA + NAD+ <=> 3-Oxotetradecanoyl-CoA + NADH (R04739, EC 1.1.1.35). Catalysed by 3-hydroxyacyl-CoA dehydrogenase / enoyl-CoA hydratase / 3-hydroxybutyryl-CoA epimerase: G6M88_09695.
Step 8: 3-Oxotetradecanoyl-CoA <=> Lauroyl-CoA + Acetyl-CoA. Reaction R03858. No gene is listed for this step.
Step 9: Lauroyl-CoA => 2-trans-Dodecenoyl-CoA. Lauroyl-CoA + FAD <=> 2-trans-Dodecenoyl-CoA + FADH2 (R03857, EC 1.3.8.7). Catalysed by acyl-CoA dehydrogenase: G6M88_06385.
Step 10: 2-trans-Dodecenoyl-CoA <=> (S)-3-Hydroxydodecanoyl-CoA. (S)-3-Hydroxydodecanoyl-CoA <=> 2-trans-Dodecenoyl-CoA + H2O (R04170, EC 4.2.1.17). Catalysed by enoyl-CoA hydratase: G6M88_08195; 3-hydroxyacyl-CoA dehydrogenase / enoyl-CoA hydratase / 3-hydroxybutyryl-CoA epimerase: G6M88_09695.
Step 11: (S)-3-Hydroxydodecanoyl-CoA <=> 3-Oxododecanoyl-CoA. (S)-3-Hydroxydodecanoyl-CoA + NAD+ <=> 3-Oxododecanoyl-CoA + NADH + H+ (R04741, EC 1.1.1.35). Catalysed by 3-hydroxyacyl-CoA dehydrogenase / enoyl-CoA hydratase / 3-hydroxybutyryl-CoA epimerase: G6M88_09695.
Step 12: 3-Oxododecanoyl-CoA <=> Decanoyl-CoA + Acetyl-CoA. Reaction R04742. No gene is listed for this step.
Step 13: Decanoyl-CoA => trans-Dec-2-enoyl-CoA. Decanoyl-CoA + FAD <=> trans-Dec-2-enoyl-CoA + FADH2 (R04754, EC 1.3.8.7). Catalysed by acyl-CoA dehydrogenase: G6M88_06385.
Step 14: trans-Dec-2-enoyl-CoA <=> (S)-Hydroxydecanoyl-CoA. (S)-Hydroxydecanoyl-CoA <=> trans-Dec-2-enoyl-CoA + H2O (R04744, EC 4.2.1.17). Catalysed by enoyl-CoA hydratase: G6M88_08195; 3-hydroxyacyl-CoA dehydrogenase / enoyl-CoA hydratase / 3-hydroxybutyryl-CoA epimerase: G6M88_09695.
Step 15: (S)-Hydroxydecanoyl-CoA <=> 3-Oxodecanoyl-CoA. Reaction R04743. No gene is listed for this step.
Step 16: 3-Oxodecanoyl-CoA <=> Octanoyl-CoA + Acetyl-CoA. Reaction R03778. No gene is listed for this step.
Step 17: Octanoyl-CoA => trans-Oct-2-enoyl-CoA. Octanoyl-CoA + FAD <=> trans-Oct-2-enoyl-CoA + FADH2 (R03777, EC 1.3.8.7). Catalysed by acyl-CoA dehydrogenase: G6M88_06385.
Step 18: trans-Oct-2-enoyl-CoA <=> (S)-3-Hydroxyoctanoyl-CoA. (S)-3-Hydroxyoctanoyl-CoA <=> trans-Oct-2-enoyl-CoA + H2O (R04746, EC 4.2.1.17). Catalysed by enoyl-CoA hydratase: G6M88_08195; 3-hydroxyacyl-CoA dehydrogenase / enoyl-CoA hydratase / 3-hydroxybutyryl-CoA epimerase: G6M88_09695.
Step 19: (S)-3-Hydroxyoctanoyl-CoA <=> 3-Oxooctanoyl-CoA. (S)-3-Hydroxyoctanoyl-CoA + NAD+ <=> 3-Oxooctanoyl-CoA + NADH + H+ (R04745, EC 1.1.1.35). Catalysed by 3-hydroxyacyl-CoA dehydrogenase / enoyl-CoA hydratase / 3-hydroxybutyryl-CoA epimerase: G6M88_09695.
Step 20: 3-Oxooctanoyl-CoA <=> Hexanoyl-CoA + Acetyl-CoA. Reaction R04747. No gene is listed for this step.
Step 21: Hexanoyl-CoA => trans-Hex-2-enoyl-CoA. Hexanoyl-CoA + FAD <=> trans-Hex-2-enoyl-CoA + FADH2 (R04751, EC 1.3.8.7). Catalysed by acyl-CoA dehydrogenase: G6M88_06385.
Step 22: trans-Hex-2-enoyl-CoA <=> (S)-Hydroxyhexanoyl-CoA. (S)-Hydroxyhexanoyl-CoA <=> trans-Hex-2-enoyl-CoA + H2O (R04749, EC 4.2.1.17). Catalysed by enoyl-CoA hydratase: G6M88_08195; 3-hydroxyacyl-CoA dehydrogenase / enoyl-CoA hydratase / 3-hydroxybutyryl-CoA epimerase: G6M88_09695.
Step 23: (S)-Hydroxyhexanoyl-CoA <=> 3-Oxohexanoyl-CoA. (S)-Hydroxyhexanoyl-CoA + NAD+ <=> 3-Oxohexanoyl-CoA + NADH + H+ (R04748, EC 1.1.1.35). Catalysed by 3-hydroxyacyl-CoA dehydrogenase / enoyl-CoA hydratase / 3-hydroxybutyryl-CoA epimerase: G6M88_09695.
Step 24: 3-Oxohexanoyl-CoA <=> Butanoyl-CoA + Acetyl-CoA. Acetyl-CoA + Butanoyl-CoA <=> CoA + 3-Oxohexanoyl-CoA (R01177, EC 2.3.1.9). Catalysed by acetyl-CoA C-acetyltransferase: G6M88_06860, G6M88_09690.
Step 25: Butanoyl-CoA => Crotonoyl-CoA. Butanoyl-CoA + FAD <=> FADH2 + Crotonoyl-CoA (R01175, EC 1.3.8.7). Catalysed by acyl-CoA dehydrogenase: G6M88_06385.
Step 26: Crotonoyl-CoA <=> (S)-3-Hydroxybutanoyl-CoA. (S)-3-Hydroxybutanoyl-CoA <=> Crotonoyl-CoA + H2O (R03026, EC 4.2.1.17). Catalysed by enoyl-CoA hydratase: G6M88_08195; 3-hydroxyacyl-CoA dehydrogenase / enoyl-CoA hydratase / 3-hydroxybutyryl-CoA epimerase: G6M88_09695.
Step 27: (S)-3-Hydroxybutanoyl-CoA <=> Acetoacetyl-CoA. (S)-3-Hydroxybutanoyl-CoA + NAD+ <=> Acetoacetyl-CoA + NADH + H+ (R01975, EC 1.1.1.35). Catalysed by 3-hydroxyacyl-CoA dehydrogenase / enoyl-CoA hydratase / 3-hydroxybutyryl-CoA epimerase: G6M88_09695.
Step 28: Acetoacetyl-CoA <=> Acetyl-CoA. 2 Acetyl-CoA <=> CoA + Acetoacetyl-CoA (R00238, EC 2.3.1.9). Catalysed by acetyl-CoA C-acetyltransferase: G6M88_06860, G6M88_09690.

[Further reactions]
- Hexadecanoic acid <=> Palmitoyl-CoA. ATP + Hexadecanoic acid + CoA <=> AMP + Palmitoyl-CoA + Diphosphate (R01280, EC 6.2.1.3). Catalysed by long-chain-fatty-acid---CoA ligase: G6M88_09350.
- (S)-3-Hydroxybutanoyl-CoA <=> (R)-3-Hydroxybutanoyl-CoA (R03276, EC 5.1.2.3). Catalysed by 3-hydroxyacyl-CoA dehydrogenase / enoyl-CoA hydratase / 3-hydroxybutyryl-CoA epimerase: G6M88_09695.
- Glutaryl-CoA => Crotonoyl-CoA. Glutaryl-CoA + FAD <=> FADH2 + Crotonoyl-CoA + CO2 (R02487, EC 1.3.8.6). Catalysed by glutaryl-CoA dehydrogenase: G6M88_06015.
- Primary alcohol <=> Aldehyde. Primary alcohol + NAD+ <=> Aldehyde + NADH + H+ (R00623, EC 1.1.1.1). Catalysed by alcohol dehydrogenase: G6M88_03295; S-(hydroxymethyl)glutathione dehydrogenase / alcohol dehydrogenase: G6M88_00165.
- Aldehyde <=> Fatty acid. Aldehyde + NAD+ + H2O <=> Fatty acid + NADH + H+ (R00631, EC 1.2.1.3). Catalysed by aldehyde dehydrogenase (NAD+): G6M88_21665.
- Oxidized rubredoxin => Reduced rubredoxin. 2 Reduced rubredoxin + NAD+ + H+ <=> 2 Oxidized rubredoxin + NADH (R02000, EC 1.18.1.3). Catalysed by 3-phenylpropionate/trans-cinnamate dioxygenase ferredoxin reductase component: G6M88_12425.

[Modules complete in this genome]
- beta-Oxidation, acyl-CoA synthesis (M00086)
